# Toluene degradation - Thermoleophilum album
KEGG pathway talu00623
Organism: Thermoleophilum album (Prokaryotes > Bacteria > Actinomycetota > Thermoleophilum)
The steps and any description are KEGG's general ones. This genome's genes are matched to them by orthology.
Class: Metabolism > Xenobiotics biodegradation and metabolism

Reactions:
- 2-Chloro-5-methylmaleylacetate => 5-Methylmaleylacetate. 2-Chloro-5-methylmaleylacetate + NADH + H+ <=> 5-Methylmaleylacetate + NAD+ + Hydrochloric acid (R09223, EC 1.3.1.32). Catalysed by maleylacetate reductase: JDY09_04455.
- 5-Methylmaleylacetate => 2-Methyl-3-oxoadipate. 5-Methylmaleylacetate + NADH + H+ <=> 2-Methyl-3-oxoadipate + NAD+ (R09224, EC 1.3.1.32). Catalysed by maleylacetate reductase: JDY09_04455.
